One subsystem of EMBL GEMs Bariatricus massiliensis AT12, a genome-scale metabolic model of Bariatricus massiliensis AT12: 3 reactions and 3 genes.
The model file names no subsystems; reactions are grouped by the subsystem or pathway that their identifiers have in BiGG, VMH, KEGG or MetaCyc, so a group may be only a fragment of its pathway.

- Glycolate + O2 → Glyoxylate + Hydrogen peroxide in the cytosol. Glycolate oxidase (EC 1.1.3.15), encoded by WP_066731952.1.
- Glyoxylate + H2O + Nicotinamide adenine dinucleotide → 2 H+ + Nicotinamide adenine dinucleotide - reduced + Oxalate in the cytosol. Glyoxylate oxidase, encoded by WP_066733170.1.
- Glycine + H2O + O2 → Glyoxylate + Hydrogen peroxide + Ammonium in the cytosol. Glycine oxidase (EC 1.4.3.19, 1.4.3.3), encoded by WP_066731090.1.

Genes: WP_066733170.1, WP_066731952.1, WP_066731090.1

Subsystem: Glyoxylate and dicarboxylate metabolism